Thhalv10002872m.g targets
Eutrema salsugineum, PlantRegMap

Method: promoter scan with the factor's binding motif, no further support

Genes with the motif in their promoter (274):
Thhalv10020984m.g, Thhalv10025691m.g, Thhalv10023405m.g, Thhalv10023361m.g, Thhalv10018676m.g, Thhalv10006005m.g, Thhalv10013192m.g, Thhalv10014863m.g, Thhalv10020468m.g, Thhalv10007799m.g, Thhalv10012285m.g, Thhalv10010613m.g, Thhalv10016041m.g, Thhalv10025092m.g, Thhalv10015028m.g, Thhalv10006395m.g, Thhalv10004854m.g, Thhalv10016826m.g, Thhalv10024184m.g, Thhalv10005263m.g, Thhalv10028143m.g, Thhalv10009448m.g, Thhalv10024628m.g, Thhalv10001063m.g, Thhalv10002192m.g,
Thhalv10010225m.g, Thhalv10019864m.g, Thhalv10003474m.g, Thhalv10000326m.g, Thhalv10016376m.g, Thhalv10025657m.g, Thhalv10027176m.g, Thhalv10003173m.g, Thhalv10011940m.g, Thhalv10009790m.g, Thhalv10012133m.g, Thhalv10017793m.g, Thhalv10000310m.g, Thhalv10006480m.g, Thhalv10019433m.g, Thhalv10012253m.g, Thhalv10017273m.g, Thhalv10024172m.g, Thhalv10006670m.g, Thhalv10002200m.g, Thhalv10010747m.g, Thhalv10008137m.g, Thhalv10003514m.g, Thhalv10009962m.g, Thhalv10027898m.g,
Thhalv10010257m.g, Thhalv10026864m.g, Thhalv10008495m.g, Thhalv10020996m.g, Thhalv10028488m.g, Thhalv10027852m.g, Thhalv10019177m.g, Thhalv10016917m.g, Thhalv10000158m.g, Thhalv10024211m.g, Thhalv10002334m.g, Thhalv10001260m.g, Thhalv10009271m.g, Thhalv10023354m.g, Thhalv10013996m.g, Thhalv10003444m.g, Thhalv10007859m.g, Thhalv10021402m.g, Thhalv10008745m.g, Thhalv10001530m.g, Thhalv10019366m.g, Thhalv10001185m.g, Thhalv10014111m.g, Thhalv10005379m.g, Thhalv10014911m.g,
Thhalv10025144m.g, Thhalv10000936m.g, Thhalv10010366m.g, Thhalv10011943m.g, Thhalv10021705m.g, Thhalv10013672m.g, Thhalv10010769m.g, Thhalv10022388m.g, Thhalv10002459m.g, Thhalv10013883m.g, Thhalv10012404m.g, Thhalv10026372m.g, Thhalv10001164m.g, Thhalv10020230m.g, Thhalv10000256m.g, Thhalv10027436m.g, Thhalv10010379m.g, Thhalv10020418m.g, Thhalv10002799m.g, Thhalv10022458m.g, Thhalv10026489m.g, Thhalv10004745m.g, Thhalv10007179m.g, Thhalv10013694m.g, Thhalv10023646m.g,
Thhalv10026033m.g, Thhalv10027864m.g, Thhalv10006222m.g, Thhalv10005068m.g, Thhalv10019470m.g, Thhalv10006875m.g, Thhalv10009543m.g, Thhalv10011165m.g, Thhalv10025018m.g, Thhalv10009186m.g, Thhalv10001293m.g, Thhalv10005281m.g, Thhalv10004351m.g, Thhalv10001585m.g, Thhalv10023807m.g, Thhalv10011984m.g, Thhalv10022050m.g, Thhalv10013485m.g, Thhalv10000099m.g, Thhalv10011489m.g, Thhalv10013615m.g, Thhalv10003803m.g, Thhalv10000459m.g, Thhalv10014120m.g, Thhalv10006153m.g,
Thhalv10008352m.g, Thhalv10005292m.g, Thhalv10026767m.g, Thhalv10002611m.g, Thhalv10012156m.g, Thhalv10007571m.g, Thhalv10009879m.g, Thhalv10028949m.g, Thhalv10027637m.g, Thhalv10029095m.g, Thhalv10027681m.g, Thhalv10006525m.g, Thhalv10029100m.g, Thhalv10015536m.g, Thhalv10012021m.g, Thhalv10024544m.g, Thhalv10017328m.g, Thhalv10023268m.g, Thhalv10003627m.g, Thhalv10017326m.g, Thhalv10012867m.g, Thhalv10009015m.g, Thhalv10010573m.g, Thhalv10016782m.g, Thhalv10004591m.g,
Thhalv10007858m.g, Thhalv10017538m.g, Thhalv10022076m.g, Thhalv10027003m.g, Thhalv10008091m.g, Thhalv10002084m.g, Thhalv10000904m.g, Thhalv10015501m.g, Thhalv10020132m.g, Thhalv10027264m.g, Thhalv10014263m.g, Thhalv10028135m.g, Thhalv10014245m.g, Thhalv10019118m.g, Thhalv10027483m.g, Thhalv10003371m.g, Thhalv10010601m.g, Thhalv10014978m.g, Thhalv10022983m.g, Thhalv10014316m.g, Thhalv10025117m.g, Thhalv10016509m.g, Thhalv10027912m.g, Thhalv10015796m.g, Thhalv10019511m.g,
Thhalv10006427m.g, Thhalv10015531m.g, Thhalv10000372m.g, Thhalv10021309m.g, Thhalv10002765m.g, Thhalv10000411m.g, Thhalv10026865m.g, Thhalv10020849m.g, Thhalv10027618m.g, Thhalv10028311m.g, Thhalv10010252m.g, Thhalv10027440m.g, Thhalv10012302m.g, Thhalv10016053m.g, Thhalv10006048m.g, Thhalv10019340m.g, Thhalv10014202m.g, Thhalv10015111m.g, Thhalv10016036m.g, Thhalv10021298m.g, Thhalv10002106m.g, Thhalv10017837m.g, Thhalv10007949m.g, Thhalv10001247m.g, Thhalv10015025m.g,
Thhalv10026457m.g, Thhalv10029247m.g, Thhalv10012840m.g, Thhalv10025914m.g, Thhalv10024124m.g, Thhalv10001905m.g, Thhalv10028564m.g, Thhalv10027866m.g, Thhalv10019725m.g, Thhalv10021982m.g, Thhalv10029145m.g, Thhalv10022524m.g, Thhalv10012522m.g, Thhalv10027384m.g, Thhalv10001666m.g, Thhalv10024403m.g, Thhalv10006898m.g, Thhalv10026651m.g, Thhalv10000323m.g, Thhalv10012236m.g, Thhalv10009241m.g, Thhalv10000670m.g, Thhalv10029451m.g, Thhalv10018568m.g, Thhalv10000075m.g,
Thhalv10014458m.g, Thhalv10014835m.g, Thhalv10023157m.g, Thhalv10013027m.g, Thhalv10019788m.g, Thhalv10017860m.g, Thhalv10004020m.g, Thhalv10010222m.g, Thhalv10002189m.g, Thhalv10015124m.g, Thhalv10005867m.g, Thhalv10018449m.g, Thhalv10025512m.g, Thhalv10024627m.g, Thhalv10014474m.g, Thhalv10028667m.g, Thhalv10009354m.g, Thhalv10010044m.g, Thhalv10005202m.g, Thhalv10020706m.g, Thhalv10000716m.g, Thhalv10009611m.g, Thhalv10005147m.g, Thhalv10017625m.g, Thhalv10016115m.g,
Thhalv10016425m.g, Thhalv10029305m.g, Thhalv10015522m.g, Thhalv10027095m.g, Thhalv10018256m.g, Thhalv10008761m.g, Thhalv10028614m.g, Thhalv10027592m.g, Thhalv10013642m.g, Thhalv10009630m.g, Thhalv10010077m.g, Thhalv10021551m.g, Thhalv10006375m.g, Thhalv10009274m.g, Thhalv10004097m.g, Thhalv10027695m.g, Thhalv10006086m.g, Thhalv10012817m.g, Thhalv10024062m.g, Thhalv10018171m.g, Thhalv10015139m.g, Thhalv10028510m.g, Thhalv10024157m.g, Thhalv10028461m.g
